Pathway: Pentose and glucuronate interconversions - Francisella orientalis Toba 04
KEGG pathway fna00040
Organism: Francisella orientalis Toba 04 (Prokaryotes > Bacteria > other Gammaproteobacteria > Francisella)
Genes are placed on KEGG's reference pathway by orthology. The organism may not use every step.
Class: Metabolism > Carbohydrate metabolism

Reactions
- D-Glucose 1-phosphate => UDP-glucose. UTP + D-Glucose 1-phosphate <=> Diphosphate + UDP-glucose (R00289, EC 2.7.7.9). Catalysed by UTP--glucose-1-phosphate uridylyltransferase: OOM_1405.
- D-Ribulose 5-phosphate <=> D-Xylulose 5-phosphate (R01529, EC 5.1.3.1). Catalysed by ribulose-phosphate 3-epimerase: OOM_1607.
